Pentose phosphate pathway in Oryza sativa Japonica Group

Class: Carbohydrate degradation. Proteins placed by automatic annotation (unreviewed entries).

Sub-pathway: D-ribose 5-phosphate from D-ribulose 5-phosphate (non-oxidative stage)
Step 1 of 1: ribose-5-phosphate isomerase (EC 5.3.1.6). Genes: Os03g0781400 (Q10CS9), Os07g0176900 (Q6ZEZ2), Os04g0306400 (Q7XVP0)
  aldehydo-D-ribose 5-phosphate = D-ribulose 5-phosphate [RHEA:14657]

Sub-pathway: D-glyceraldehyde 3-phosphate and beta-D-fructose 6-phosphate from D-ribose 5-phosphate and D-xylulose 5-phosphate (non-oxidative stage)
Step 2 of 3: transaldolase (EC 2.2.1.2). Genes: Os01g0926300 (Q5JK10)
  D-sedoheptulose 7-phosphate + D-glyceraldehyde 3-phosphate = D-erythrose 4-phosphate + beta-D-fructose 6-phosphate [RHEA:17053]

Sub-pathway: D-ribulose 5-phosphate from D-glucose 6-phosphate (oxidative stage)
Step 1 of 3: glucose-6-phosphate dehydrogenase (NADP(+)) (EC 1.1.1.49); glucose-6-phosphate dehydrogenase [NAD(P)(+)] (EC 1.1.1.363). Genes: Os02g0600400 (Q0DZS9), Os03g0318500 (Q10M94), Os03g0412800 (Q75IZ9), Os07g0406300 (Q7EYK9), Os04g0485300 (Q7X7I6), pG6PDH (Q7XAV7), g6pdh (Q8RY51)
  D-glucose 6-phosphate + NADP(+) = 6-phospho-D-glucono-1,5-lactone + NADPH + H(+) [RHEA:15841]
Step 2 of 3: 6-phosphogluconolactonase (EC 3.1.1.31). Genes: Os09g0529100 (B9G4P3), Os07g0604000 (A0A0P0X999)
  6-phospho-D-glucono-1,5-lactone + H2O = 6-phospho-D-gluconate + H(+) [RHEA:12556]
Step 3 of 3: phosphogluconate dehydrogenase (NADP(+)-dependent, decarboxylating) (EC 1.1.1.44). Genes: Os06g0111500 (A0A0N7KLE5)
  6-phospho-D-gluconate + NADP(+) = D-ribulose 5-phosphate + CO2 + NADPH [RHEA:10116]

Not placed at a step:
Other members. Genes: B7E5D3, B7EA51, B7EK76, B7EUN6, B7EYC6, Os08g0154300 (Q0J7Y7), Os08g0547100 (A0A0P0XJ60), Os11g0484500 (A0A0P0Y2C4)
